Organism: Lolium perenne
Source: MapMan bin assignment (PLAZA 5.0)

Genes assigned to this bin (2):
- V3.Lp_chr2_0G18842
- V3.Lp_chr1_0G8562

MapMan bin: Lipid metabolism > fatty acid biosynthesis > citrate shuttle > cytosolic NAD-dependent malate dehydrogenase
Identifier: 5.1.1.3
Parent bin: Lipid metabolism > fatty acid biosynthesis > citrate shuttle
